Type IVB secretion/DNA transfer system in Halorussus pelagicus RC-68

Genome GCF_004087835.1 (Euryarchaeota); 1 of 7 orthologous groups present.

- DotG, Type IVB secretion/DNA transfer system protein DotG/IcmE, contains pentapeptide repeats (COG1357): EP007_RS15705 (WP_128478718.1, 535 aa), EP007_RS15745 (WP_128478725.1, 775 aa)
Not found in this genome: DotC (COG6034), DotD (COG6035), DotE (COG6036), DotF (COG6037), DotH (COG6038), DotN (COG6039)
